A KEGG organism pathway
Organism: Sinomonas puerhi (Prokaryotes > Bacteria > Actinomycetota > Sinomonas)
Projected from a reference pathway through KEGG orthologs, so not all of it need apply to this organism.

## Reaction sequence 1 (genes listed for only part of it)
(1) Phenylacetic acid => Phenylacetyl-CoA. ATP + Phenylacetic acid + CoA <=> AMP + Diphosphate + Phenylacetyl-CoA (R02539, EC 6.2.1.30). Catalysed by phenylacetate-CoA ligase: paaK (AB5L97_14865).
(2) Phenylacetyl-CoA => 2-(1,2-Epoxy-1,2-dihydrophenyl)acetyl-CoA. Phenylacetyl-CoA + Oxygen + NADPH + H+ <=> 2-(1,2-Epoxy-1,2-dihydrophenyl)acetyl-CoA + H2O + NADP+ (R09838, EC 1.14.13.149). Catalysed by ring-1,2-phenylacetyl-CoA epoxidase subunit PaaA: paaA (AB5L97_14805); ring-1,2-phenylacetyl-CoA epoxidase subunit PaaB: paaB (AB5L97_14800); ring-1,2-phenylacetyl-CoA epoxidase subunit PaaC: paaC (AB5L97_14795); ring-1,2-phenylacetyl-CoA epoxidase subunit PaaD: paaD (AB5L97_14790); ring-1,2-phenylacetyl-CoA epoxidase subunit PaaE: paaE (AB5L97_14785).
(3) 2-(1,2-Epoxy-1,2-dihydrophenyl)acetyl-CoA => 2-Oxepin-2(3H)-ylideneacetyl-CoA. Reaction R09837. No gene is listed for this step.
(4) 2-Oxepin-2(3H)-ylideneacetyl-CoA => 3-Oxo-5,6-dehydrosuberyl-CoA semialdehyde. 2-Oxepin-2(3H)-ylideneacetyl-CoA + H2O <=> 3-Oxo-5,6-dehydrosuberyl-CoA semialdehyde (R09836, EC 3.3.2.12). Catalysed by oxepin-CoA hydrolase / 3-oxo-5,6-dehydrosuberyl-CoA semialdehyde dehydrogenase: paaZ (AB5L97_14955).
(5) 3-Oxo-5,6-dehydrosuberyl-CoA semialdehyde => 3-Oxo-5,6-dehydrosuberyl-CoA. 3-Oxo-5,6-dehydrosuberyl-CoA semialdehyde + NADP+ + H2O <=> 3-Oxo-5,6-dehydrosuberyl-CoA + NADPH + H+ (R09820, EC 1.2.1.91). Catalysed by oxepin-CoA hydrolase / 3-oxo-5,6-dehydrosuberyl-CoA semialdehyde dehydrogenase: paaZ.
(6) 3-Oxo-5,6-dehydrosuberyl-CoA => 5-Carboxy-2-pentenoyl-CoA. Reaction R09839. No gene is listed for this step.
(7) 5-Carboxy-2-pentenoyl-CoA => (3S)-3-Hydroxyadipyl-CoA. 5-Carboxy-2-pentenoyl-CoA + H2O <=> (3S)-3-Hydroxyadipyl-CoA (R06942, EC 4.2.1.17). Catalysed by enoyl-CoA hydratase: AB5L97_19045.
(8) (3S)-3-Hydroxyadipyl-CoA => 3-Oxoadipyl-CoA. (3S)-3-Hydroxyadipyl-CoA + NAD+ <=> 3-Oxoadipyl-CoA + NADH + H+ (R06941, EC 1.1.1.157). Catalysed by 3-hydroxybutyryl-CoA dehydrogenase: AB5L97_01070, AB5L97_14985, AB5L97_16175, AB5L97_16965.
(9) 3-Oxoadipyl-CoA => Succinyl-CoA. Reaction R00829. No gene is listed for this step.

## Further reactions
trans-Cinnamate => cis-3-(3-Carboxyethenyl)-3,5-cyclohexadiene-1,2-diol. trans-Cinnamate + Oxygen + NADH + H+ <=> cis-3-(3-Carboxyethenyl)-3,5-cyclohexadiene-1,2-diol + NAD+ (R06783, EC 1.14.12.19). Catalysed by 3-phenylpropionate/trans-cinnamate dioxygenase ferredoxin reductase component: AB5L97_02225, AB5L97_04095, AB5L97_05075, AB5L97_12365, AB5L97_18395; 3-phenylpropionate/trans-cinnamate dioxygenase ferredoxin component: AB5L97_02230, AB5L97_04685.
Phenylpropanoate => cis-3-(Carboxy-ethyl)-3,5-cyclo-hexadiene-1,2-diol. Phenylpropanoate + Oxygen + NADH + H+ <=> cis-3-(Carboxy-ethyl)-3,5-cyclo-hexadiene-1,2-diol + NAD+ (R06782, EC 1.14.12.19). Catalysed by 3-phenylpropionate/trans-cinnamate dioxygenase ferredoxin reductase component: AB5L97_02225, AB5L97_04095, AB5L97_05075, AB5L97_12365, AB5L97_18395; 3-phenylpropionate/trans-cinnamate dioxygenase ferredoxin component: AB5L97_02230, AB5L97_04685.
Phenylacetyl-CoA => Phenylacetic acid. Phenylacetyl-CoA + H2O <=> Phenylacetic acid + CoA (R09840, EC 3.1.2.-). Catalysed by acyl-CoA thioesterase: AB5L97_14860.
Phenylpyruvate <=> L-Phenylalanine. L-Phenylalanine + 2-Oxoglutarate <=> Phenylpyruvate + L-Glutamate (R00694, EC 2.6.1.1, 2.6.1.9). Catalysed by aspartate aminotransferase: AB5L97_13995; histidinol-phosphate aminotransferase: AB5L97_07550, AB5L97_17945.
2-Phenylacetamide => Phenylacetic acid. 2-Phenylacetamide + H2O <=> Phenylacetic acid + Ammonia (R02540, EC 3.5.1.4). Catalysed by amidase: AB5L97_01150.
L-Phenylalanine => 2-Phenylacetamide. L-Phenylalanine + Oxygen <=> 2-Phenylacetamide + CO2 (R00698, EC 1.11.1.21). Catalysed by catalase-peroxidase: katG (AB5L97_14595).
Phenethylamine <=> Phenylacetaldehyde. Phenethylamine + Oxygen + H2O <=> Phenylacetaldehyde + Ammonia + Hydrogen peroxide (R02613, EC 1.4.3.21). Catalysed by primary-amine oxidase: AB5L97_11500.

The pathway described above: Phenylalanine metabolism - Sinomonas puerhi
KEGG pathway spue00360
Class: Metabolism > Amino acid metabolism
